LPS O-antigen biosynthesis in Vibrio palustris

Class: Bacterial outer membrane biogenesis. Proteins placed by automatic annotation (unreviewed entries).

Member: dTDP-4-dehydrorhamnose reductase (EC 1.1.1.133). Genes: rmlD (VPAL9027_01510, A0A1R4B3Q1)
  dTDP-beta-L-rhamnose + NADP(+) = dTDP-4-dehydro-beta-L-rhamnose + NADPH + H(+) [RHEA:21796]
Member: UDP-N-acetylglucosamine--undecaprenyl-phosphate N-acetylglucosaminephosphotransferase (EC 2.7.8.33). Genes: wecA (VPAL9027_01478, A0A1R4B3L7)
  di-trans,octa-cis-undecaprenyl phosphate + UDP-N-acetyl-alpha-D-glucosamine = N-acetyl-alpha-D-glucosaminyl-di-trans,octa-cis-undecaprenyl diphosphate + UMP [RHEA:28090]
